EMBL GEMs Rubrivivax gelatinosus IL144: Reactions with no subsystem
Organism: Rubrivivax gelatinosus IL144
19 reactions and 14 genes.

- Acetaldehyde + H+ + NADPH -> Ethanol + NADP+ in the cytosol. Alcohol dehydrogenase (ethanol, NADP) (EC 1.1.1.71), encoded by WP_014430147.1.
- NAD+ + 1-Propanol <-> H+ + NADH + Propanal in the cytosol. Alcohol dehydrogenase (propanol) (EC 1.1.1.202), encoded by WP_014426601.1 or WP_014428816.1.
- Arsenate + Reduced thioredoxin -> Arsenite + H2O + Oxidized thioredoxin in the cytosol. Arsenate reductase (thioredoxin) (EC 1.20.4.4), encoded by WP_014428282.1.
- L-Cysteine + H+ + NADPH -> L-Alanine + Hydrogen sulfide + NADP+ in the cytosol. Cysteine lyase (nadph), encoded by WP_014430058.1.
- 0.000215957 10-Formyltetrahydrofolate + 0.497466 L-Alanine + 0.000215957 S-Adenosyl-L-methionine + 0.286451 L-Arginine + 0.233442 L-Asparagine + 0.233442 L-Aspartate + 52.4155 ATP + 0.00504062 Calcium + 0.00504062 Chloride + 0.000557809 CoA + 9.68419e-05 Co2+ + 0.129292 CTP + 0.000686609 Cu2+ + 0.0886878 L-Cysteine + 0.0253397 DATP + 0.0261638 DCTP + 0.0261638 DGTP + 0.0253397 DTTP + 0.000215957 FAD + 0.00650293 Fe2+ + 0.00756142 Fe3+ + 0.254849 L-Glutamine + 0.254849 L-Glutamate + 0.59329 Glycine + 0.208303 GTP + 47.0666 H2O + 0.0917461 L-Histidine + 0.281354 L-Isoleucine + 0.189029 Potassium + 0.436303 L-Leucine + 0.332324 L-Lysine + 0.148832 L-Methionine + 0.00840103 Magnesium + 0.000215957 5,10-Methylenetetrahydrofolate + 0.000669178 Mn2+ + 9.68419e-05 Menaquinol 8 + 0.00177318 NAD+ + 0.000432883 NADP+ + 0.179414 L-Phenylalanine + 0.214074 L-Proline + 0.000215957 Pyridoxal 5'-phosphate + 0.000215957 Riboflavin + 0.208977 L-Serine + 0.004201 Sulfate + 0.000215957 5,6,7,8-Tetrahydrofolate + 0.000215957 Thiamine diphosphate + 0.245675 L-Threonine + 0.0550478 L-Tryptophan + 0.133541 L-Tyrosine + 0.0968419 Undecaprenyl-diphospho-N-acetylmuramoyl-(N-acetylglucosamine)-L-ala-D-glu-meso-2,6-diaminopimeloyl-D-ala-D-ala + 0.139553 UTP + 0.409798 L-Valine + 0.000330231 Zinc -> 52.2462 ADP + 52.2462 H+ + 52.242 Phosphate + 0.749462 Diphosphate in the cytosol. Biomass reaction, no gene assigned.
- O-Acetyl-L-serine + Thiosulfate -> Acetate + S-Sulfo-L-cysteine in the cytosol. CYSS2 (EC 2.5.1.47), encoded by WP_014429600.1.
- (S)-3-Hydroxydodecanoyl-CoA <-> H2O + Trans Dodec 2 enoyl CoA in the cytosol. 3 hydroxyacyl CoA dehydratase  3 hydroxydodecanoyl CoA, encoded by WP_014427131.1.
- Glutaredoxin (oxidized) + 2 Reduced glutathione -> Glutaredoxin (reduced) + Oxidized glutathione in the cytosol. Glutaredoxin reductase (EC 1.8.4.2), encoded by WP_014430378.1 or WP_014430432.1.
- Acetoacetyl-CoA + H+ + NADH <-> NAD+ + S 3 Hydroxybutyryl CoA in the cytosol. 3 hydroxyacyl CoA dehydrogenase  acetoacetyl CoA, encoded by WP_014426387.1 or WP_014427129.1.
- S 3 Hydroxybutyryl CoA <-> Crotonoyl-CoA + H2O in the cytosol. 3 hydroxyacyl CoA dehydratase  3 hydroxybutanoyl CoA, encoded by WP_014427131.1.
- 2-Hydroxyhepta-2-4-dienedioate <-> 2-Oxohept-3-ene-1,7-dioate in the cytosol. 2-hydroxyhepta-2,4-diene-1,7-dioate isomerase, no gene assigned.
- 3-Oxohexanoyl-CoA + CoA -> Acetyl-CoA + Butanoyl-CoA in the cytosol. 3-ketoacyl-CoA thiolase (EC 2.3.1.9), encoded by WP_014428312.1 or WP_014430536.1.
- Acetoacetyl-CoA + Acetyl-CoA + H2O -> CoA + H+ + Hydroxymethylglutaryl CoA in the cytosol. Hydroxymethylglutaryl CoA synthase (ir) (EC 2.3.3.10), no gene assigned.
- 3-Oxooctanoyl-CoA + CoA -> Acetyl-CoA + Hexanoyl-CoA (n-C6:0CoA) in the cytosol. 3-ketoacyl-CoA thiolase (EC 2.3.1.9), encoded by WP_014428312.1.
- 3-Oxodecanoyl-CoA + CoA -> Acetyl-CoA + Octanoyl-CoA (n-C8:0CoA) in the cytosol. 3-ketoacyl-CoA thiolase (EC 2.3.1.9), encoded by WP_014428312.1.
- 3-Oxododecanoyl-CoA + CoA -> Acetyl-CoA + Decanoyl-CoA (n-C10:0CoA) in the cytosol. 3-ketoacyl-CoA thiolase (EC 2.3.1.9), encoded by WP_014428312.1.
- 3-Oxotetradecanoyl-CoA + CoA -> Acetyl-CoA + Dodecanoyl-CoA (n-C12:0CoA) in the cytosol. 3-ketoacyl-CoA thiolase (EC 2.3.1.9), encoded by WP_014428312.1.
- 3-Oxohexadecanoyl-CoA + CoA -> Acetyl-CoA + Tetradecanoyl-CoA (n-C14:0CoA) in the cytosol. 3-ketoacyl-CoA thiolase (EC 2.3.1.9), encoded by WP_014428312.1.
- 3-Phospho-D-glycerate <-> D-Glycerate 2-phosphate in the cytosol. Phosphoglycerate mutase (EC 5.4.2.12), encoded by WP_014430806.1.

Genes: WP_014430147.1, WP_014426601.1, WP_014428816.1, WP_014428282.1, WP_014430058.1, WP_014429600.1, WP_014427131.1, WP_014430378.1, WP_014430432.1, WP_014426387.1, WP_014427129.1, WP_014428312.1, WP_014430536.1, WP_014430806.1